Organism: Setaria viridis
Source: MapMan bin assignment (PLAZA 5.0)

E3 ubiquitin ligase component LTN1 (2):
- LOC117833427 (E3 ubiquitin-protein ligase listerin)
- Sevir.7G326000

Component RQC1 (1):
- LOC117845225 (uncharacterized LOC117845225)

Component RQC2 (1):
- LOC117850550 (uncharacterized LOC117850550)

MapMan bin: Protein biosynthesis > mRNA quality control > NGD No-Go Decay > Ribosome-associated Quality Control (RQC) complex
Identifier: 17.3.3.2
Parent bin: Protein biosynthesis > mRNA quality control > NGD No-Go Decay
Child terms with annotated genes: Protein biosynthesis > mRNA quality control > NGD No-Go Decay > Ribosome-associated Quality Control (RQC) complex > E3 ubiquitin ligase component LTN1 (2); Protein biosynthesis > mRNA quality control > NGD No-Go Decay > Ribosome-associated Quality Control (RQC) complex > component RQC1 (1); Protein biosynthesis > mRNA quality control > NGD No-Go Decay > Ribosome-associated Quality Control (RQC) complex > component RQC2 (1)
